# Tyrosine metabolism - Brevibacillus choshinensis
KEGG pathway bchs00350
Organism: Brevibacillus choshinensis (Prokaryotes > Bacteria > Bacilli > Brevibacillus)
Genes are placed on KEGG's reference pathway by orthology. The organism may not use every step.
Only part of this genome's gene assignments is listed here.
Class: Metabolism > Amino acid metabolism

[Tyrosine degradation, tyrosine => homogentisate (module M00044, partly present)]
1. L-Tyrosine => 3-(4-Hydroxyphenyl)pyruvate. L-Tyrosine + 2-Oxoglutarate <=> 3-(4-Hydroxyphenyl)pyruvate + L-Glutamate (R00734, EC 2.6.1.9). Catalysed by histidinol-phosphate aminotransferase: JNE38_04530, JNE38_12830. Alternatively: L-Tyrosine + H2O + Oxygen <=> 3-(4-Hydroxyphenyl)pyruvate + Ammonia + Hydrogen peroxide (R00729, EC 1.4.3.2). Catalysed by L-amino-acid oxidase: JNE38_14535.
2. 3-(4-Hydroxyphenyl)pyruvate => Homogentisate. 3-(4-Hydroxyphenyl)pyruvate + Oxygen <=> Homogentisate + CO2 (R02521, EC 1.13.11.27). Catalysed by 4-hydroxyphenylpyruvate dioxygenase: hppD (JNE38_22795).
3. Homogentisate => 4-Maleylacetoacetate. Homogentisate + Oxygen <=> 4-Maleylacetoacetate (R02519, EC 1.13.11.5). Catalysed by homogentisate 1,2-dioxygenase: JNE38_21220.
4. 4-Maleylacetoacetate => 4-Fumarylacetoacetate. Reaction R03181.
5. 4-Fumarylacetoacetate => Acetoacetate + Fumarate. Acetoacetate + Fumarate <=> 4-Fumarylacetoacetate + H2O (R01364, EC 3.7.1.2). Catalysed by fumarylacetoacetate (FAA) hydrolase: JNE38_21225.

[Further reactions]
- Tyramine => 4-Hydroxyphenylacetaldehyde. Tyramine + H2O + Oxygen <=> 4-Hydroxyphenylacetaldehyde + Ammonia + Hydrogen peroxide (R02382, EC 1.4.3.21, 1.4.3.4). Catalysed by monoamine oxidase: JNE38_14535, JNE38_23595; primary-amine oxidase: tynA (JNE38_23305).
- 3-Fumarylpyruvate => Pyruvate + Fumarate. 3-Fumarylpyruvate + H2O <=> Fumarate + Pyruvate (R01085, EC 3.7.1.20). Catalysed by fumarylpyruvate hydrolase: JNE38_13355.
- 2,4-Dihydroxyhept-2-enedioate => Succinate semialdehyde. Succinate semialdehyde + Pyruvate <=> 2,4-Dihydroxyhept-2-enedioate (R01647, EC 4.1.2.52). Catalysed by 4-hydroxy-2-oxoheptanedioate aldolase: JNE38_14510.
- Succinate semialdehyde => Succinate. Succinate semialdehyde + NAD+ + H2O <=> Succinate + NADH + H+ (R00713, EC 1.2.1.16). Catalysed by succinate-semialdehyde dehydrogenase / glutarate-semialdehyde dehydrogenase: JNE38_27010.
- Succinate semialdehyde => Succinate. Succinate semialdehyde + NADP+ + H2O <=> Succinate + NADPH + H+ (R00714, EC 1.2.1.16, 1.2.1.79). Catalysed by succinate-semialdehyde dehydrogenase / glutarate-semialdehyde dehydrogenase: JNE38_27010.
- Dopamine => 3,4-Dihydroxyphenylacetaldehyde. Dopamine + H2O + Oxygen <=> 3,4-Dihydroxyphenylacetaldehyde + Ammonia + Hydrogen peroxide (R04300, EC 1.4.3.21, 1.4.3.4). Catalysed by monoamine oxidase: JNE38_14535, JNE38_23595; primary-amine oxidase: tynA.
- 3-Methoxytyramine => 3-Methoxy-4-hydroxyphenylacetaldehyde. 3-Methoxytyramine + H2O + Oxygen <=> 3-Methoxy-4-hydroxyphenylacetaldehyde + Hydrogen peroxide + Ammonia (R04890, EC 1.4.3.4). Catalysed by monoamine oxidase: JNE38_14535, JNE38_23595.
- L-Noradrenaline => 3,4-Dihydroxymandelaldehyde. L-Noradrenaline + H2O + Oxygen <=> 3,4-Dihydroxymandelaldehyde + Ammonia + Hydrogen peroxide (R02532, EC 1.4.3.4). Catalysed by monoamine oxidase: JNE38_14535, JNE38_23595.
- L-Normetanephrine => 3-Methoxy-4-hydroxyphenylglycolaldehyde. L-Normetanephrine + H2O + Oxygen <=> 3-Methoxy-4-hydroxyphenylglycolaldehyde + Ammonia + Hydrogen peroxide (R04893, EC 1.4.3.4). Catalysed by monoamine oxidase: JNE38_14535, JNE38_23595.
- L-Adrenaline => 3,4-Dihydroxymandelaldehyde. L-Adrenaline + H2O + Oxygen <=> 3,4-Dihydroxymandelaldehyde + Methylamine + Hydrogen peroxide (R02919, EC 1.4.3.4). Catalysed by monoamine oxidase: JNE38_14535, JNE38_23595.
- L-Metanephrine => 3-Methoxy-4-hydroxyphenylglycolaldehyde. L-Metanephrine + H2O + Oxygen <=> 3-Methoxy-4-hydroxyphenylglycolaldehyde + Hydrogen peroxide + Methylamine (R04894, EC 1.4.3.4). Catalysed by monoamine oxidase: JNE38_14535, JNE38_23595.
- 3,4-Dihydroxyphenylethyleneglycol <=> 3,4-Dihydroxymandelaldehyde. 3,4-Dihydroxyphenylethyleneglycol + NAD+ <=> 3,4-Dihydroxymandelaldehyde + NADH + H+ (R04880, EC 1.1.1.1). Catalysed by alcohol dehydrogenase: JNE38_14120; alcohol dehydrogenase, propanol-preferring: JNE38_14120, adhP (JNE38_25010).
